Terpenoid backbone biosynthesis - Coraliomargarita akajimensis
KEGG pathway caa00900
Organism: Coraliomargarita akajimensis (Prokaryotes > Bacteria > Verrucomicrobiota > Coraliomargarita)
The steps and any description are KEGG's general ones. This genome's genes are matched to them by orthology.
Class: Metabolism > Metabolism of terpenoids and polyketides

C5 isoprenoid biosynthesis, non-mevalonate pathway (module M00096, partly present):
1. D-Glyceraldehyde 3-phosphate + Pyruvate <=> 1-Deoxy-D-xylulose 5-phosphate. Pyruvate + D-Glyceraldehyde 3-phosphate <=> 1-Deoxy-D-xylulose 5-phosphate + CO2 (R05636, EC 2.2.1.7). Catalysed by 1-deoxy-D-xylulose-5-phosphate synthase: Caka_1052.
2. 1-Deoxy-D-xylulose 5-phosphate => 2-C-Methyl-D-erythritol 4-phosphate. 2-C-Methyl-D-erythritol 4-phosphate + NADP+ <=> 1-Deoxy-D-xylulose 5-phosphate + NADPH + H+ (R05688, EC 1.1.1.267). Catalysed by 1-deoxy-D-xylulose-5-phosphate reductoisomerase: Caka_3000.
3. 2-C-Methyl-D-erythritol 4-phosphate => 4-(Cytidine 5'-diphospho)-2-C-methyl-D-erythritol. 2-C-Methyl-D-erythritol 4-phosphate + CTP <=> 4-(Cytidine 5'-diphospho)-2-C-methyl-D-erythritol + Diphosphate (R05633, EC 2.7.7.60). Catalysed by 2-C-methyl-D-erythritol 4-phosphate cytidylyltransferase: Caka_0435.
4. 4-(Cytidine 5'-diphospho)-2-C-methyl-D-erythritol => 2-Phospho-4-(cytidine 5'-diphospho)-2-C-methyl-D-erythritol. 4-(Cytidine 5'-diphospho)-2-C-methyl-D-erythritol + ATP <=> 2-Phospho-4-(cytidine 5'-diphospho)-2-C-methyl-D-erythritol + ADP (R05634, EC 2.7.1.148). Catalysed by 4-diphosphocytidyl-2-C-methyl-D-erythritol kinase: Caka_0437.
5. 2-Phospho-4-(cytidine 5'-diphospho)-2-C-methyl-D-erythritol => 2-C-Methyl-D-erythritol 2,4-cyclodiphosphate. 2-Phospho-4-(cytidine 5'-diphospho)-2-C-methyl-D-erythritol <=> 2-C-Methyl-D-erythritol 2,4-cyclodiphosphate + CMP (R05637, EC 4.6.1.12). Catalysed by 2-C-methyl-D-erythritol 2,4-cyclodiphosphate synthase: Caka_1646.
6. 2-C-Methyl-D-erythritol 2,4-cyclodiphosphate => 1-Hydroxy-2-methyl-2-butenyl 4-diphosphate. 2-C-Methyl-D-erythritol 2,4-cyclodiphosphate + 2 Reduced ferredoxin <=> 1-Hydroxy-2-methyl-2-butenyl 4-diphosphate + H2O + 2 Oxidized ferredoxin (R08689, EC 1.17.7.1). Catalysed by (E)-4-hydroxy-3-methylbut-2-enyl-diphosphate synthase: Caka_2998. Alternatively: 1-Hydroxy-2-methyl-2-butenyl 4-diphosphate + H2O + Oxidized flavodoxin <=> 2-C-Methyl-D-erythritol 2,4-cyclodiphosphate + Reduced flavodoxin (R10859, EC 1.17.7.3). Catalysed by (E)-4-hydroxy-3-methylbut-2-enyl-diphosphate synthase: Caka_2998.
7. 1-Hydroxy-2-methyl-2-butenyl 4-diphosphate => Isopentenyl diphosphate. 1-Hydroxy-2-methyl-2-butenyl 4-diphosphate + 2 Reduced ferredoxin + 2 H+ <=> Isopentenyl diphosphate + 2 Oxidized ferredoxin + H2O (R05884, EC 1.17.7.4). Catalysed by 4-hydroxy-3-methylbut-2-en-1-yl diphosphate reductase: Caka_2086.
8. Isopentenyl diphosphate <=> Dimethylallyl diphosphate. Reaction R01123. No gene is listed for this step.

C10-C20 isoprenoid biosynthesis, bacteria (module M00364, partly present):
1. Dimethylallyl diphosphate + Isopentenyl diphosphate => Geranyl diphosphate. Dimethylallyl diphosphate + Isopentenyl diphosphate <=> Diphosphate + Geranyl diphosphate (R01658, EC 2.5.1.1). Catalysed by geranylgeranyl diphosphate synthase, type II: Caka_1126.
2. Geranyl diphosphate + Isopentenyl diphosphate => trans,trans-Farnesyl diphosphate. Geranyl diphosphate + Isopentenyl diphosphate <=> Diphosphate + trans,trans-Farnesyl diphosphate (R02003, EC 2.5.1.10). Catalysed by geranylgeranyl diphosphate synthase, type II: Caka_1126.
3. trans,trans-Farnesyl diphosphate + Isopentenyl diphosphate => Geranylgeranyl diphosphate. trans,trans-Farnesyl diphosphate + Isopentenyl diphosphate <=> Diphosphate + Geranylgeranyl diphosphate (R02061, EC 2.5.1.29). Catalysed by geranylgeranyl diphosphate synthase, type II: Caka_1126.

Further reactions:
1-Hydroxy-2-methyl-2-butenyl 4-diphosphate => Dimethylallyl diphosphate. Dimethylallyl diphosphate + 2 Oxidized ferredoxin + H2O <=> 1-Hydroxy-2-methyl-2-butenyl 4-diphosphate + 2 Reduced ferredoxin + 2 H+ (R08210, EC 1.17.7.4). Catalysed by 4-hydroxy-3-methylbut-2-en-1-yl diphosphate reductase: Caka_2086.
trans,trans-Farnesyl diphosphate => di-trans,poly-cis-Undecaprenyl diphosphate. trans,trans-Farnesyl diphosphate + 8 Isopentenyl diphosphate <=> di-trans,poly-cis-Undecaprenyl diphosphate + 8 Diphosphate (R06447, EC 2.5.1.31). Catalysed by undecaprenyl diphosphate synthase: Caka_3002.
trans,trans-Farnesyl diphosphate => all-trans-Octaprenyl diphosphate. trans,trans-Farnesyl diphosphate + 5 Isopentenyl diphosphate <=> all-trans-Octaprenyl diphosphate + 5 Diphosphate (R09248, EC 2.5.1.90). Catalysed by octaprenyl-diphosphate synthase: Caka_2037.
S-Farnesyl protein => Protein C-terminal S-farnesyl-L-cysteine. S-Farnesyl protein + H2O <=> Protein C-terminal S-farnesyl-L-cysteine + Peptide (R09845, EC 3.4.24.84). Catalysed by STE24 endopeptidase: Caka_1445.
